Acetoin degradation in Jiangella asiatica

Class: Ketone degradation. Proteins placed by automatic annotation (unreviewed entries).

Other members. Genes: E1269_10285 (A0A4R5DCX8)
